Organism: Sodiomyces alkalinus F11. Proteins placed by automatic annotation (unreviewed entries).

Other members. Genes: SODALDRAFT_321264 (A0A3N2PL20)

Pathway: glycerol degradation via glycerol kinase pathway (polyol metabolism) in Sodiomyces alkalinus F11.
